Organism: Corchorus capsularis
Source: CcapsularisCyc enzyme list, placed on PMN pathways by enzyme name (computationally predicted pathway/genome database)

Steps:
1. L-quinate + (E)-4-coumaroyl-CoA => trans-5-O-(4-coumaroyl)-D-quinate + coenzyme A (EC 2.3.1.133)
   enzyme: hydroxycinnamoyl-CoA quinate hydroxycinnamoyltransferase, encoded by CCACVL1_27274
2. H+ + trans-5-O-(4-coumaroyl)-D-quinate + dioxygen + NADPH => chlorogenate + H2O + NADP+ (EC 1.14.13.36)
   enzyme: trans-5-O-(4-coumaroyl)-D-quinate,NADPH:oxygen oxidoreductase (3-hydroxylating), encoded by CCACVL1_00456, CCACVL1_26869, CCACVL1_28247
3. shikimate + (E)-4-coumaroyl-CoA => 4-coumaroylshikimate + coenzyme A (EC 2.3.1.133)
   enzyme: shikimate O-hydroxycinnamoyltransferase, encoded by CCACVL1_08524, CCACVL1_08525, CCACVL1_11843, CCACVL1_14034, CCACVL1_10396
4. 4-coumaroylshikimate + NADPH + dioxygen + H+ => 5-O-caffeoylshikimate + NADP+ + H2O (EC 1.14.13.36)
   enzyme: p-coumaroyl ester 3'-hydroxylase, encoded by CCACVL1_00456, CCACVL1_26869

Genes (9): CCACVL1_27274, CCACVL1_00456, CCACVL1_26869, CCACVL1_28247, CCACVL1_08524, CCACVL1_08525, CCACVL1_11843, CCACVL1_14034, CCACVL1_10396

This is the pathway chlorogenic acid biosynthesis II

Identifier: PWY-6040
Pathway class: Cinnamate Biosynthesis
Evidence in the reference record: computational

Summary (from the reference record of this pathway):
Chlorogenic acid 5-O-caffeoyl-D-quinic acid of the most widespread hydroxycinnamic acid derivatives in the plant kingdom. Their physiological roles include defense, disease resistance and role in growth regulation [PMID 2821918]. The reaction is strictly dependent on molecular oxygen and on NADPH as reducing cofactor. only one enzyme species which is responsible for the hydroxylation of the 5-O-(4-coumaric) esters of both D-quinate and shikimate. The activity of this enzyme is greatly increased by in vivo irradiation of the cells with blue/uv light. Biosynthesis of the predominant caffeic acid conjugates in carrot Daucus carota cells occurs via the corresponding 4-coumaric acid esters. Thus, in this system, 5-O-(4-coumaroyl)-D-quinate can be seen as the final intermediate in the chlorogenic acid pathway.
